Target: Flna
Organism: Mus musculus (translated from human by orthology)
Evidence: text mining, prediction, high-throughput screens or automatic expansion of pathway diagrams; not curated as such by hand
Identifier: B7FAU9

Text-mined or predicted regulation:
Gsk3b (Glycogen synthase kinase-3 beta) acts on Flna [NetworKIN; PMID 17570479]
Igf1 (Insulin-like growth factor 1) acts on Flna [Sparser; PMID 18598695]
Postn (Periostin) acts on Flna [Sparser; PMID 34150753]
Prkcb (Protein kinase C beta type) acts on Flna [NetworKIN; PMID 17570479]
Rps6 (Small ribosomal subunit protein eS6) acts on Flna [Sparser; PMID 18598695]
Transcription factors without a cited paper, each regulates transcription of Flna: Atf2, E2f1, E2f7, Esr2, Hmgn3, Kdm5b, Klf13, Klf5, Klf9, Maf, Maz, Mbd3, Mynn, Nfkb1, Nr1h2, Nr2f1, Prdm14, Rela, Smad5, Snai2, Sox9, Sp4, Tcf12, Tcf3, Tead2, Zbtb7a [ReMap, DoRothEA confidence D]; Cebpd [HOCOMOCO, ReMap, DoRothEA confidence C]; Ctcf, Egr1, Esr1, Fos, Stat1, Tfap2c [PAZAR, DoRothEA confidence D]; Ets1 [PAZAR, ReMap, DoRothEA confidence B]; Hnf4a [JASPAR, PAZAR, DoRothEA confidence C]; Smad1 [RegNetwork, TRED, DoRothEA confidence D]; Srf [ARACNe-GTEx, ReMap, DoRothEA confidence C]; Zeb1 [ARACNe-GTEx, HOCOMOCO, ReMap, DoRothEA confidence B]